Pathway: Butanoate metabolism - Candidatus Micrarchaeum sp. A_DKE
KEGG pathway miy00650
Organism: Candidatus Micrarchaeum sp. A_DKE (Prokaryotes > Archaea > Microcaldota > Micrarchaeum)
Projected from a reference pathway through KEGG orthologs, so not all of it need apply to this organism.
Only part of this genome's gene assignments is listed here.
Class: Metabolism > Carbohydrate metabolism

[Reactions]
- Acetyl-CoA <=> Acetoacetyl-CoA. 2 Acetyl-CoA <=> CoA + Acetoacetyl-CoA (R00238, EC 2.3.1.9). Catalysed by acetyl-CoA C-acetyltransferase: Micr_00345.
- Acetoacetyl-CoA + Acetyl-CoA => (S)-3-Hydroxy-3-methylglutaryl-CoA. (S)-3-Hydroxy-3-methylglutaryl-CoA + CoA <=> Acetyl-CoA + H2O + Acetoacetyl-CoA (R01978, EC 2.3.3.10). Catalysed by hydroxymethylglutaryl-CoA synthase: Micr_00816.
- 4-Aminobutanoate <=> Succinate semialdehyde. 4-Aminobutanoate + 2-Oxoglutarate <=> Succinate semialdehyde + L-Glutamate (R01648, EC 2.6.1.19). Catalysed by 4-aminobutyrate aminotransferase: hemL_4 (Micr_00999).
- Succinate <=> Fumarate. Quinone + Succinate <=> Hydroquinone + Fumarate (R02164, EC 1.3.5.1). Catalysed by succinate dehydrogenase flavoprotein subunit: nadB_3 (Micr_00326); succinate dehydrogenase iron-sulfur subunit: Micr_00327.
- Pyruvate => Acetyl-CoA. 2 Reduced ferredoxin + Acetyl-CoA + CO2 + 2 H+ <=> 2 Oxidized ferredoxin + Pyruvate + CoA (R01196, EC 1.2.7.11). Catalysed by 2-oxoglutarate/2-oxoacid ferredoxin oxidoreductase subunit alpha: korA_3 (Micr_00474); 2-oxoglutarate/2-oxoacid ferredoxin oxidoreductase subunit beta: korB_3 (Micr_00473).
- Crotonoyl-CoA <=> (S)-3-Hydroxybutanoyl-CoA. (S)-3-Hydroxybutanoyl-CoA <=> Crotonoyl-CoA + H2O (R03026, EC 4.2.1.150). Catalysed by short-chain-enoyl-CoA hydratase: Micr_00344.
- (S)-3-Hydroxybutanoyl-CoA <=> Acetoacetyl-CoA. (S)-3-Hydroxybutanoyl-CoA + NADP+ <=> Acetoacetyl-CoA + NADPH + H+ (R01976, EC 1.1.1.157). Catalysed by 3-hydroxybutyryl-CoA dehydrogenase: Micr_00346.
